KNG1
Organism: Equus caballus

Receptors in cell-cell communication lists:
1. BDKRB1: listed by ConnectomeDB2025; inferred from the human pair; PMID 10422787, 34518695, 8063797, 9111052
2. BDKRB2: listed by ConnectomeDB2025; inferred from the human pair; PMID 34518695, 35132089, 8302267
3. GP1BA: listed by ConnectomeDB2025; inferred from the human pair; PMID 9269768
4. ITGAM: listed by ConnectomeDB2025; inferred from the human pair; PMID 10845911
5. ITGB2: listed by ConnectomeDB2025; inferred from the human pair; PMID 10845911
6. PLAUR: listed by ConnectomeDB2025; inferred from the human pair; PMID 14764580
7. RXFP4: listed by ConnectomeDB2025; inferred from the human pair; PMID 14530218